Cholesterol metabolism in Leptobrachium leishanense

Class: Steroid metabolism. Proteins placed by automatic annotation (unreviewed entries).

Member: adrenodoxin-NADP(+) reductase (EC 1.18.1.6). Genes: FDXR (A0A8C5R3X6)
  2 reduced [adrenodoxin] + NADP(+) + H(+) = 2 oxidized [adrenodoxin] + NADPH [RHEA:42312]
Member: glucosylceramidase (EC 3.2.1.45); galactosylceramidase (EC 3.2.1.46). Genes: GBA1 (A0A8C5PS06)
  a beta-D-glucosyl-(1<->1')-N-acylsphing-4-enine + cholesterol = cholesteryl 3-beta-D-glucoside + an N-acylsphing-4-enine [RHEA:58264]
  cholesteryl 3-beta-D-glucoside + H2O = cholesterol + D-glucose [RHEA:11956]
  a beta-D-glucosyl-(1<->1')-N-acylsphing-4-enine + H2O = an N-acylsphing-4-enine + D-glucose [RHEA:13269]
  1-(beta-D-galactosyl)-N-dodecanoylsphing-4-enine + cholesterol = cholesteryl 3-beta-D-galactoside + N-dodecanoylsphing-4-enine [RHEA:70255]
  beta-D-glucosyl-N-(9Z-octadecenoyl)-sphing-4E-enine + cholesterol = N-(9Z-octadecenoyl)-sphing-4-enine + cholesteryl 3-beta-D-glucoside [RHEA:58324]
  a beta-D-galactosyl-(1<->1')-N-acylsphing-4-enine + cholesterol = cholesteryl 3-beta-D-galactoside + an N-acylsphing-4-enine [RHEA:70235]
  a beta-D-galactosyl-(1<->1')-N-acylsphing-4-enine + H2O = D-galactose + an N-acylsphing-4-enine [RHEA:14297]
  a beta-D-xylosyl-(1<->1')-N-acylsphing-4-enine + cholesterol = cholesteryl 3-beta-D-xyloside + an N-acylsphing-4-enine [RHEA:70239]
  beta-D-glucosyl-N-dodecanoylsphing-4-enine + cholesterol = N-dodecanoylsphing-4-enine + cholesteryl 3-beta-D-glucoside [RHEA:70307]
  beta-D-glucosyl-N-octanoylsphing-4E-enine + cholesterol = N-octanoylsphing-4-enine + cholesteryl 3-beta-D-glucoside [RHEA:70303]
  beta-D-glucosyl-(1<->1')-N-(15Z-tetracosenoyl)-sphing-4-enine + cholesterol = N-(15Z-tetracosenoyl)-sphing-4-enine + cholesteryl 3-beta-D-glucoside [RHEA:70315]
  beta-D-xylosyl-(1<->1')-N-(9Z-octadecenoyl)-sphing-4-enine + cholesterol = cholesteryl 3-beta-D-xyloside + N-(9Z-octadecenoyl)-sphing-4-enine [RHEA:70251]
  beta-D-glucosyl-(1<->1)-N-octadecanoylsphing-4-enine + cholesterol = cholesteryl 3-beta-D-glucoside + N-octadecanoylsphing-4-enine [RHEA:70311]
Member: glucosylceramidase (EC 3.2.1.45); galactosylceramidase (EC 3.2.1.46). Genes: GBA1 (A0A8C5WBU1)
  beta-D-glucosyl-N-(9Z-octadecenoyl)-sphing-4E-enine + cholesterol = N-(9Z-octadecenoyl)-sphing-4-enine + cholesteryl 3-beta-D-glucoside [RHEA:58324]
  1-(beta-D-galactosyl)-N-dodecanoylsphing-4-enine + cholesterol = cholesteryl 3-beta-D-galactoside + N-dodecanoylsphing-4-enine [RHEA:70255]
  a beta-D-galactosyl-(1<->1')-N-acylsphing-4-enine + cholesterol = cholesteryl 3-beta-D-galactoside + an N-acylsphing-4-enine [RHEA:70235]
  a beta-D-glucosyl-(1<->1')-N-acylsphing-4-enine + cholesterol = cholesteryl 3-beta-D-glucoside + an N-acylsphing-4-enine [RHEA:58264]
  cholesteryl 3-beta-D-glucoside + H2O = cholesterol + D-glucose [RHEA:11956]
  a beta-D-glucosyl-(1<->1')-N-acylsphing-4-enine + H2O = an N-acylsphing-4-enine + D-glucose [RHEA:13269]
  a beta-D-galactosyl-(1<->1')-N-acylsphing-4-enine + H2O = D-galactose + an N-acylsphing-4-enine [RHEA:14297]
  beta-D-glucosyl-N-octanoylsphing-4E-enine + cholesterol = N-octanoylsphing-4-enine + cholesteryl 3-beta-D-glucoside [RHEA:70303]
  beta-D-glucosyl-(1<->1')-N-(15Z-tetracosenoyl)-sphing-4-enine + cholesterol = N-(15Z-tetracosenoyl)-sphing-4-enine + cholesteryl 3-beta-D-glucoside [RHEA:70315]
  beta-D-glucosyl-(1<->1)-N-octadecanoylsphing-4-enine + cholesterol = cholesteryl 3-beta-D-glucoside + N-octadecanoylsphing-4-enine [RHEA:70311]
  beta-D-xylosyl-(1<->1')-N-(9Z-octadecenoyl)-sphing-4-enine + cholesterol = cholesteryl 3-beta-D-xyloside + N-(9Z-octadecenoyl)-sphing-4-enine [RHEA:70251]
  a beta-D-xylosyl-(1<->1')-N-acylsphing-4-enine + cholesterol = cholesteryl 3-beta-D-xyloside + an N-acylsphing-4-enine [RHEA:70239]
  beta-D-glucosyl-N-dodecanoylsphing-4-enine + cholesterol = N-dodecanoylsphing-4-enine + cholesteryl 3-beta-D-glucoside [RHEA:70307]
Other members. Genes: STAR (A0A8C5PTB4), ENSLLEG00000017495.1 (A0A8C5PTU9)
